Vitamin B12 metabolism in Lachnospiraceae nov ERR2221263
Subsystem of AGORA2 Lachnospiraceae nov ERR2221263, a genome-scale metabolic model of Lachnospiraceae nov ERR2221263, version 2.01. It holds 6 reactions and 1 gene.
Reactions are grouped by the subsystem they have in other AGORA2 strains.

- ATP + Cobinamide + proton <=> Adenosyl cobinamide + triphosphate(5-) in the cytoplasm. Cobinamide adenyltransferase (EC 2.5.1.17), no gene assigned.
- Adenosyl cobinamide + ATP => Adenosyl cobinamide phosphate + ADP + proton in the cytoplasm. Adenosyl cobinamide kinase (EC 2.7.1.156), no gene assigned.
- Adenosyl cobinamide phosphate + GTP + proton => Adenosine-GDP-cobinamide + Diphosphate in the cytoplasm. Adenosyl cobinamide phosphate guanyltransferase (EC 2.7.1.156), no gene assigned.
- Adenosine-GDP-cobinamide + N1-(alpha-D-ribosyl)-5,6-dimethylbenzimidazole => Adenosylcobalamin + GMP + proton in the cytoplasm. Adenosylcobalamin 5-phosphate synthase (EC 3.1.3.73), no gene assigned.
- 2 S-Adenosyl-L-methionine + Coproporphyrinogen III => 2 Carbon dioxide + 2 5-Deoxyadenosine + 2 L-methionine + Protoporphyrinogen IX in the cytoplasm. Oxygen Independent coproporphyrinogen-III oxidase (EC 1.3.99.22), no gene assigned.
- N1-(5-Phospho-alpha-D-ribosyl)-5,6-dimethylbenzimidazole + Water => hydrogenphosphate + N1-(alpha-D-ribosyl)-5,6-dimethylbenzimidazole in the cytoplasm. alpha-ribazole 5-phosphate phosphatase (EC 3.1.3.-), encoded by ERR2221263.contigs.RAST.CDS.280.